# Glycerolipid metabolism - Magallana angulata (Portugese oyster)
KEGG pathway canu00561
Organism: Magallana angulata (Portugese oyster) (Eukaryotes > Animals > other Protostomes > Mollusks)
The steps and any description are KEGG's general ones. This genome's genes are matched to them by orthology.
Class: Metabolism > Lipid metabolism

Triacylglycerol biosynthesis (module M00089, complete in this genome):
1) sn-Glycerol 3-phosphate => 1-Acyl-sn-glycerol 3-phosphate. sn-Glycerol 3-phosphate + Acyl-CoA <=> 1-Acyl-sn-glycerol 3-phosphate + CoA (R00851, EC 2.3.1.15). Catalysed by glycerol-3-phosphate O-acyltransferase 1/2: 128181807.
2) 1-Acyl-sn-glycerol 3-phosphate => Phosphatidate. Phosphatidate + CoA <=> 1-Acyl-sn-glycerol 3-phosphate + Acyl-CoA (R02241, EC 2.3.1.51). Catalysed by lysophosphatidate acyltransferase: 128193244, 128169034, 128157264; lysocardiolipin and lysophospholipid acyltransferase: 128175014; lysophospholipid acyltransferase 1/2: 128162533; lysophosphatidic acid acyltransferase / lysophosphatidylinositol acyltransferase: 128184215; lysophosphatidiate acyltransferase: 128166807.
3) Phosphatidate => 1,2-Diacyl-sn-glycerol. Phosphatidate + H2O <=> 1,2-Diacyl-sn-glycerol + Orthophosphate (R02239, EC 3.1.3.4). Catalysed by phospholipid phosphatase: 128176317, 128176319, 128177099, 128166092, 128167656; phosphatidate phosphatase LPIN: 128181884.
4) 1,2-Diacyl-sn-glycerol => Triacylglycerol. Triacylglycerol + CoA <=> 1,2-Diacyl-sn-glycerol + Acyl-CoA (R02251, EC 2.3.1.20). Catalysed by diacylglycerol O-acyltransferase 1: 128186923.

Acylglycerol degradation (module M00098, complete in this genome):
1) Triacylglycerol => 1,2-Diacyl-sn-glycerol. Triacylglycerol + H2O <=> 1,2-Diacyl-sn-glycerol + Fatty acid (R02250, EC 3.1.1.3). Catalysed by bile salt-stimulated lipase: 128184218, 128184220, 128184221, 128173140, 128173149; pancreatic triacylglycerol lipase: 128191269, 128165715, 128180996, 128166660, 128167236, 128182758, 128184756, 128170180; pancreatic lipase-related protein 1: 128163229, 128165717, 128180955, 128167235, 128167934; pancreatic lipase-related protein 2: 128165714, 128165716, 128168313, 128187010, 128187011; gastric triacylglycerol lipase: 128183174, 128157376; patatin-like phospholipase domain-containing protein 2: 128160799.
2) 1,2-Diacyl-sn-glycerol => 1-Acylglycerol. 1,2-Diacyl-sn-glycerol + H2O <=> 1-Acylglycerol + Fatty acid (R02687, EC 3.1.1.3). Catalysed by bile salt-stimulated lipase: 128184218, 128184220, 128184221, 128173140, 128173149; pancreatic triacylglycerol lipase: 128191269, 128165715, 128180996, 128166660, 128167236, 128182758, 128184756, 128170180; pancreatic lipase-related protein 1: 128163229, 128165717, 128180955, 128167235, 128167934; pancreatic lipase-related protein 2: 128165714, 128165716, 128168313, 128187010, 128187011; gastric triacylglycerol lipase: 128183174, 128157376; patatin-like phospholipase domain-containing protein 2: 128160799.
3) 1-Acylglycerol => Glycerol. 1-Acylglycerol + H2O <=> Glycerol + Fatty acid (R01351, EC 3.1.1.23). Catalysed by acylglycerol lipase: 128160650, 128178530, 128158544, 128158545; abhydrolase domain-containing protein 16A: 128192061.

Further reactions:
* Glycerol => sn-Glycerol 3-phosphate. ATP + Glycerol <=> ADP + sn-Glycerol 3-phosphate (R00847, EC 2.7.1.30). Catalysed by glycerol kinase: 128192708, 128156189.
* 1-Acylglycerol => 1-Acyl-sn-glycerol 3-phosphate. ATP + 1-Acylglycerol <=> ADP + 1-Acyl-sn-glycerol 3-phosphate (R02757, EC 2.7.1.94). Catalysed by acylglycerol kinase: 128157310.
* 1-Acylglycerol => 1,2-Diacyl-sn-glycerol. Acyl-CoA + 1-Acylglycerol <=> CoA + 1,2-Diacyl-sn-glycerol (R03755, EC 2.3.1.22). Catalysed by 2-acylglycerol O-acyltransferase 2: 128179958.
* 1,2-Diacyl-sn-glycerol => Phosphatidate. ATP + 1,2-Diacyl-sn-glycerol <=> ADP + Phosphatidate (R02240, EC 2.7.1.107). Catalysed by diacylglycerol kinase (ATP): 128191387, 128179696, 128182216, 128167672, 128185886, 128174531.
* 1-Acylglycerol => 1,2-Diacyl-sn-glycerol. 2,3-Dehydroacyl-CoA + 1-Acylglycerol <=> CoA + 1,2-Diacyl-sn-glycerol (R03756, EC 2.3.1.22). Catalysed by 2-acylglycerol O-acyltransferase 2: 128179958.
* Glycerone => Glycerone phosphate. ATP + Glycerone <=> ADP + Glycerone phosphate (R01011, EC 2.7.1.29). Catalysed by triose/dihydroxyacetone kinase / FAD-AMP lyase (cyclizing): 128176691, 128176693.
* Glycerol <=> D-Glyceraldehyde. Glycerol + NAD+ <=> D-Glyceraldehyde + NADH + H+ (R01036, EC 1.1.1.21). Catalysed by aldehyde reductase: 128159737, 128155679.
* D-Glyceraldehyde <=> D-Glycerate. D-Glyceraldehyde + NAD+ + H2O <=> D-Glycerate + NADH + H+ (R01752, EC 1.2.1.3). Catalysed by aldehyde dehydrogenase (NAD+): 128177101, 128183517; aldehyde dehydrogenase family 9 member A1: 128162343; aldehyde dehydrogenase family 7 member A1: 128178367.
* D-Glycerate => 2-Phospho-D-glycerate. D-Glycerate + ATP <=> 2-Phospho-D-glycerate + ADP (R08572, EC 2.7.1.165). Catalysed by glycerate 2-kinase: 128159378.
* Glycerol <=> D-Glyceraldehyde. Glycerol + NADP+ <=> D-Glyceraldehyde + NADPH + H+ (R01041, EC 1.1.1.21). Catalysed by aldehyde reductase: 128159737, 128155679.

Compounds on the reference map, across all species:
UDP-glucose; Acyl-CoA; sn-Glycerol 3-phosphate; D-Glucose 1-phosphate; Glycerone phosphate; Glycerol; Fatty acid; Acyl-[acyl-carrier protein]; Glycerone; 3-Phospho-D-glycerate; D-Glycerate; Phosphatidate; Triacylglycerol; D-Glyceraldehyde; 2-Phospho-D-glycerate; 1,2-Diacyl-sn-glycerol; 1-Acyl-sn-glycerol 3-phosphate; 3-Hydroxypropanal; 1-Acylglycerol; Acyl phosphate; Propane-1,3-diol; 1,2-Diacyl-3-beta-D-galactosyl-sn-glycerol; 3-D-Glucosyl-1,2-diacylglycerol; 2-Acyl-3-O-(beta-D-galactosyl)-sn-glycerol; 1,2-Diacyl-3-[3-(alpha-D-N-acetylneuraminyl)-beta-D-galactosyl]-sn-glycerol; 3-beta-D-Galactosyl-sn-glycerol; Digalactosyl-diacylglycerol; Acyl1-monogalactosyl-diacylglycerol; Diglucosyldiacylglycerol; Glycerophosphoglycoglycerolipid; Lipoteichoic acid; 1,2-Diacyl-3-alpha-D-glucosyl-sn-glycerol; alpha-Kojibiosyldiacylglycerol; UDP-6-sulfoquinovose; Sulfoquinovosyldiacylglycerol; Glycerophosphoglycoglycerolipid; Lipoteichoic acid; 1,2-Diacyl-3-O-[beta-D-galactosyl-(1->6)-beta-D-galactosyl]-sn-glycerol

Modules complete in this genome:
* Acylglycerol degradation (M00098)
* Triacylglycerol biosynthesis (M00089)

Related pathways:
* Glycolysis / Gluconeogenesis; Fatty acid degradation; Glycerophospholipid metabolism
